Organism: Thermobispora bispora DSM 43833, genome GCF_000092645.1 (Actinomycetota); 11 of 11 orthologous groups of one pathway present.

- PrsA, Phosphoribosylpyrophosphate synthetase (COG0462; EC 2.7.6.1): TBIS_RS04155 (WP_013131090.1, 309 aa), TBIS_RS15675 (WP_013133381.1, 326 aa)
- HisG, ATP phosphoribosyltransferase (COG0040; EC 2.4.2.17): TBIS_RS09720 (WP_013132208.1, 281 aa)
- HisI2, Phosphoribosyl-ATP pyrophosphohydrolase (COG0140; EC 3.6.1.31): TBIS_RS09725 (WP_013132209.1, 87 aa)
- HisI1, Phosphoribosyl-AMP cyclohydrolase (COG0139; EC 3.5.4.19): TBIS_RS07225 (WP_041432046.1, 116 aa)
- HisA, Phosphoribosylformimino-5-aminoimidazole carboxamide ribonucleotide (ProFAR) isomerase (COG0106; EC 5.3.1.16): TBIS_RS07195 (WP_013131689.1, 241 aa)
- HisF, Imidazole glycerol-phosphate, synthase subunit (COG0107; EC 4.3.2.10): TBIS_RS07205 (WP_013131691.1, 256 aa)
- HisH, Imidazole glycerol-phosphate synthase, glutamine amidotransferase subunit (COG0118; EC 4.3.2.10): TBIS_RS07190 (WP_013131688.1, 212 aa)
- HisB2, Imidazole glycerol-phosphate dehydratase (COG0131; EC 4.2.1.19): TBIS_RS07185 (WP_013131687.1, 211 aa)
- HisB1/GmhB, Histidinol phosphatase, HAD superfamily (COG0241; EC 3.1.3.15): TBIS_RS13115 (WP_148231527.1, 176 aa)
- HIS2, Histidinol phosphatase, PHP family (COG1387; EC 3.1.3.15): TBIS_RS10580 (WP_013132370.1, 562 aa)
- HisD, Histidinol dehydrogenase (COG0141; EC 1.1.1.23): TBIS_RS07175 (WP_050760643.1, 439 aa)

Pathway or system: Histidine biosynthesis.
